Amino acid metabolism > degradation > branched-chain amino acid > acyl-CoA dehydrogenase oxidation > ETF electron transfer flavoprotein heterodimer > subunit alpha
Miscanthus sinensis, MapMan bin assignment (PLAZA 5.0)

Identifier: 4.2.7.8.1.1
Parent bin: Amino acid metabolism > degradation > branched-chain amino acid > acyl-CoA dehydrogenase oxidation > ETF electron transfer flavoprotein heterodimer

Genes assigned to this bin (2):
- Misin01G016400
- Misin02G006700
